MapMan bin: RNA processing > organelle machinery > RNA modification > C-to-U RNA editing > PPR-type RNA editing factor activities > RNA editing factor (OTP87)
Species: Ananas comosus
Database: MapMan bin assignment (PLAZA 5.0)
Identifier: 16.11.3.3.4.28
Parent bin: RNA processing > organelle machinery > RNA modification > C-to-U RNA editing > PPR-type RNA editing factor activities

Genes assigned to this bin (1):
- LOC109725758 (pentatricopeptide repeat-containing protein At1g74600, chloroplastic)
